# IHH
Organism: Canis lupus familiaris

Receptors in cell-cell communication lists:
1. BOC: listed by ConnectomeDB2025; inferred from the human pair; PMID 20519495
2. CDON: listed by ConnectomeDB2025; inferred from the human pair; PMID 20519495
3. GPC3: listed by ConnectomeDB2025; inferred from the human pair; PMID 23665349
4. HHIP: listed by ConnectomeDB2025; inferred from the human pair; PMID 10050855
5. PTCH1: listed by ConnectomeDB2025; inferred from the human pair; PMID 10050855, 8662546, 9811851
6. PTCH2: listed by ConnectomeDB2025; inferred from the human pair; PMID 9811851